Lysine degradation - Rissa tridactyla (black-legged kittiwake)
KEGG pathway rtd00310
Organism: Rissa tridactyla (black-legged kittiwake) (Eukaryotes > Animals > Birds > other Neoaves)
The steps and any description are KEGG's general ones. This genome's genes are matched to them by orthology.
Class: Metabolism > Amino acid metabolism

[Lysine degradation, lysine => saccharopine => acetoacetyl-CoA (module M00032, complete in this genome)]
1) L-Lysine => N6-(L-1,3-Dicarboxypropyl)-L-lysine. N6-(L-1,3-Dicarboxypropyl)-L-lysine + NADP+ + H2O <=> L-Lysine + 2-Oxoglutarate + NADPH + H+ (R00716, EC 1.5.1.8). Catalysed by alpha-aminoadipic semialdehyde synthase: AASS (128900827).
2) N6-(L-1,3-Dicarboxypropyl)-L-lysine <=> L-2-Aminoadipate 6-semialdehyde. N6-(L-1,3-Dicarboxypropyl)-L-lysine + NAD+ + H2O <=> L-Glutamate + L-2-Aminoadipate 6-semialdehyde + NADH + H+ (R02313, EC 1.5.1.9). Catalysed by alpha-aminoadipic semialdehyde synthase: AASS.
3) L-2-Aminoadipate 6-semialdehyde => L-2-Aminoadipate. L-2-Aminoadipate 6-semialdehyde + NAD+ + H2O <=> L-2-Aminoadipate + NADH + H+ (R03102, EC 1.2.1.31). Catalysed by aldehyde dehydrogenase family 7 member A1: ALDH7A1 (128902774). Alternatively: L-2-Aminoadipate 6-semialdehyde + NADP+ + H2O <=> L-2-Aminoadipate + NADPH + H+ (R03103, EC 1.2.1.31). Catalysed by aldehyde dehydrogenase family 7 member A1: ALDH7A1.
4) L-2-Aminoadipate <=> 2-Oxoadipate. L-2-Aminoadipate + 2-Oxoglutarate <=> 2-Oxoadipate + L-Glutamate (R01939, EC 2.6.1.39). Catalysed by kynurenine/2-aminoadipate aminotransferase: AADAT (128910439).
5) 2-Oxoadipate + Enzyme N6-(lipoyl)lysine => [Dihydrolipoyllysine-residue succinyltransferase] S-glutaryldihydrolipoyllysine. 2-Oxoadipate + Enzyme N6-(lipoyl)lysine <=> [Dihydrolipoyllysine-residue succinyltransferase] S-glutaryldihydrolipoyllysine + CO2 (R01940, EC 1.2.4.-). Catalysed by 2-oxoadipate dehydrogenase E1 component: DHTKD1 (128900781). Alternatively: 2-Oxoadipate + Thiamin diphosphate <=> 4-Carboxy-1-hydroxybutyryl-ThPP + CO2 (R13166, EC 1.2.4.-). Catalysed by 2-oxoadipate dehydrogenase E1 component: DHTKD1. Then: 4-Carboxy-1-hydroxybutyryl-ThPP + Enzyme N6-(lipoyl)lysine <=> [Dihydrolipoyllysine-residue succinyltransferase] S-glutaryldihydrolipoyllysine + Thiamin diphosphate (R13167, EC 1.2.4.-). Catalysed by 2-oxoadipate dehydrogenase E1 component: DHTKD1.
6) [Dihydrolipoyllysine-residue succinyltransferase] S-glutaryldihydrolipoyllysine => Glutaryl-CoA. Glutaryl-CoA + Enzyme N6-(dihydrolipoyl)lysine <=> CoA + [Dihydrolipoyllysine-residue succinyltransferase] S-glutaryldihydrolipoyllysine (R02571, EC 2.3.1.61). Catalysed by 2-oxoglutarate dehydrogenase E2 component (dihydrolipoamide succinyltransferase): DLST (128908923).
  Alternative to steps 5-6: 2-Oxoadipate => Glutaryl-CoA. 2-Oxoadipate + CoA + NAD+ <=> Glutaryl-CoA + CO2 + NADH + H+ (R01933, EC 1.2.1.-). Catalysed by dihydrolipoyl dehydrogenase: DLD (128910468); 2-oxoglutarate dehydrogenase E2 component (dihydrolipoamide succinyltransferase): DLST; 2-oxoadipate dehydrogenase E1 component: DHTKD1.
7) New starting compound: Enzyme N6-(dihydrolipoyl)lysine => Enzyme N6-(lipoyl)lysine. Enzyme N6-(dihydrolipoyl)lysine + NAD+ <=> Enzyme N6-(lipoyl)lysine + NADH + H+ (R07618, EC 1.8.1.4). Catalysed by dihydrolipoyl dehydrogenase: DLD.
8) From the product of step 6: Glutaryl-CoA => Crotonoyl-CoA. Glutaryl-CoA + Electron-transferring flavoprotein <=> Crotonoyl-CoA + Reduced electron-transferring flavoprotein + CO2 (R02488, EC 1.3.8.6). Catalysed by glutaryl-CoA dehydrogenase: GCDH (128901450).
9) Crotonoyl-CoA => (S)-3-Hydroxybutanoyl-CoA. (S)-3-Hydroxybutanoyl-CoA <=> Crotonoyl-CoA + H2O (R03026, EC 4.2.1.17). Catalysed by enoyl-CoA hydratase: ECHS1 (128910994); enoyl-CoA hydratase / 3-hydroxyacyl-CoA dehydrogenase / 3,2-trans-enoyl-CoA isomerase: EHHADH (128911683); enoyl-CoA hydratase / long-chain 3-hydroxyacyl-CoA dehydrogenase: HADHA (128906713).
10) (S)-3-Hydroxybutanoyl-CoA <=> Acetoacetyl-CoA. (S)-3-Hydroxybutanoyl-CoA + NAD+ <=> Acetoacetyl-CoA + NADH + H+ (R01975, EC 1.1.1.35). Catalysed by 3-hydroxyacyl-CoA dehydrogenase: HADH (128910492); enoyl-CoA hydratase / 3-hydroxyacyl-CoA dehydrogenase / 3,2-trans-enoyl-CoA isomerase: EHHADH.

[Further reactions]
  Acetoacetyl-CoA => Acetyl-CoA. 2 Acetyl-CoA <=> CoA + Acetoacetyl-CoA (R00238, EC 2.3.1.9). Catalysed by acetyl-CoA C-acetyltransferase: ACAT2 (128907066), ACAT1 (128907187).
  L-Pipecolate => (S)-2,3,4,5-Tetrahydropyridine-2-carboxylate. L-Pipecolate + Oxygen <=> (S)-2,3,4,5-Tetrahydropyridine-2-carboxylate + Hydrogen peroxide (R02204, EC 1.5.3.7). Catalysed by sarcosine oxidase / L-pipecolate oxidase: PIPOX (128912786).
  Protein lysine => Procollagen 5-hydroxy-L-lysine. Protein lysine + 2-Oxoglutarate + Oxygen <=> Procollagen 5-hydroxy-L-lysine + Succinate + CO2 (R03376, EC 1.14.11.4). Catalysed by procollagen-lysine,2-oxoglutarate 5-dioxygenase 1: PLOD1 (128918500); procollagen-lysine,2-oxoglutarate 5-dioxygenase 2: PLOD2 (128911283).
  Procollagen 5-hydroxy-L-lysine => 5-(D-Galactosyloxy)-L-lysine-procollagen. UDP-alpha-D-galactose + Procollagen 5-hydroxy-L-lysine <=> UDP + 5-(D-Galactosyloxy)-L-lysine-procollagen (R03380, EC 2.4.1.50). Catalysed by collagen beta-1,O-galactosyltransferase: COLGALT1 (128901428), COLGALT2 (128914223).
  L-Hydroxylysine => 5-Phosphooxy-L-lysine. GTP + L-Hydroxylysine <=> GDP + 5-Phosphooxy-L-lysine (R03378, EC 2.7.1.81). Catalysed by hydroxylysine kinase: HYKK (128915318).
  5-Phosphooxy-L-lysine => L-2-Aminoadipate 6-semialdehyde. 5-Phosphooxy-L-lysine + H2O <=> L-2-Aminoadipate 6-semialdehyde + Ammonia + Orthophosphate (R10270, EC 4.2.3.134). Catalysed by 5-phosphonooxy-L-lysine phospho-lyase: PHYKPL (128916295).
  Protein lysine => Protein N6-methyl-L-lysine. Protein lysine + S-Adenosyl-L-methionine <=> Protein N6-methyl-L-lysine + S-Adenosyl-L-homocysteine (R03875, EC 2.1.1.354, 2.1.1.355, 2.1.1.356, 2.1.1.357, 2.1.1.359, 2.1.1.360, 2.1.1.361, 2.1.1.364, 2.1.1.367, 2.1.1.370, 2.1.1.371, 2.1.1.60). Catalysed by [histone H3]-lysine9 N-methyltransferase (ecotropic virus integration site 1 protein): MECOM (128910758); [histone H3]-lysine4 N-trimethyltransferase ASH1L: ASH1L (128901143); [histone H3]-lysine4 N-trimethyltransferase MLL1: KMT2A (128918752); [histone H3]-lysine4 N-trimethyltransferase MLL2: KMT2D (128901209); [histone H3]-lysine4 N-trimethyltransferase MLL3: KMT2C (128906189); [histone H3]-lysine4 N-trimethyltransferase MLL5: KMT2E (128904181); [histone H3]-lysine9 N-trimethyltransferase SUV39H: SUV39H1 (128903193), SUV39H2 (128906894); [histone H3]-lysine9 N-trimethyltransferase EHMT: EHMT1 (128917393); [histone H3]-lysine4 N-trimethyltransferase SETD1: SETD1B (128917164); [histone H3]-lysine36 N-trimethyltransferase: SETD2 (128906101); [histone H3]-lysine36 N-dimethyltransferase NSD2: NSD2 (128909769); [histone H3]-lysine4 N-dimethyltransferase / [histone H3]-lysine27 N-dimethyltransferase: NSD3 (128919661); [histone H3]-lysine4/36 N-trimethyltransferase SMYD: SMYD3 (128906690), SMYD2 (128906716), SMYD1 (128910437); [histone H3]-lysine79 N-trimethyltransferase: DOT1L (128900525); [histone H4]-lysine20 N-methyltransferase SETD8: KMT5A (128916957); [histone H3]-lysine27 N-trimethyltransferase EZH2: EZH2 (128906343); [histone H3]-lysine4 N-methyltransferase: SETD7 (128909777); [histone H3]-lysine9 N-trimethyltransferase PRDM2: PRDM2 (128918251); [histone H3]-lysine36 N-dimethyltransferase SETMAR: 128915592; [histone H3]-lysine36 N-dimethyltransferase NSD1: NSD1 (128916316); [histone H3]-lysine27 N-trimethyltransferase EZH1: EZH1 (128919318); [histone H3]-lysine9 N-trimethyltransferase SETDB2: SETDB2 (128915484); calmodulin-lysine N-methyltransferase: CAMKMT (128906583); [histone H4]-lysine20 N-methyltransferase PRDM6: PRDM6 (128902631); [histone H3]-lysine9 N-methyltransferase: PRDM16 (128918320).
  Protein N6-methyl-L-lysine => Protein N6,N6-dimethyl-L-lysine. S-Adenosyl-L-methionine + Protein N6-methyl-L-lysine <=> S-Adenosyl-L-homocysteine + Protein N6,N6-dimethyl-L-lysine (R04866, EC 2.1.1.354, 2.1.1.355, 2.1.1.356, 2.1.1.357, 2.1.1.359, 2.1.1.360, 2.1.1.362, 2.1.1.370, 2.1.1.371, 2.1.1.60). Catalysed by [histone H3]-lysine4 N-trimethyltransferase ASH1L: ASH1L; [histone H3]-lysine4 N-trimethyltransferase MLL1: KMT2A; [histone H3]-lysine4 N-trimethyltransferase MLL2: KMT2D; [histone H3]-lysine4 N-trimethyltransferase MLL3: KMT2C; [histone H3]-lysine4 N-trimethyltransferase MLL5: KMT2E; [histone H3]-lysine9 N-trimethyltransferase SUV39H: SUV39H1, SUV39H2; [histone H3]-lysine9 N-trimethyltransferase EHMT: EHMT1; [histone H3]-lysine4 N-trimethyltransferase SETD1: SETD1B; [histone H3]-lysine36 N-trimethyltransferase: SETD2; [histone H3]-lysine36 N-dimethyltransferase NSD2: NSD2; [histone H3]-lysine4 N-dimethyltransferase / [histone H3]-lysine27 N-dimethyltransferase: NSD3; [histone H3]-lysine4/36 N-trimethyltransferase SMYD: SMYD3, SMYD2, SMYD1; [histone H3]-lysine79 N-trimethyltransferase: DOT1L; [histone H4]-N-methyl-L-lysine20 N-methyltransferase: KMT5B (128908140); [histone H3]-lysine27 N-trimethyltransferase EZH2: EZH2; [histone H3]-lysine9 N-trimethyltransferase PRDM2: PRDM2; [histone H3]-lysine36 N-dimethyltransferase SETMAR: 128915592; [histone H3]-lysine36 N-dimethyltransferase NSD1: NSD1; [histone H3]-lysine27 N-trimethyltransferase EZH1: EZH1; [histone H3]-lysine9 N-trimethyltransferase SETDB2: SETDB2; calmodulin-lysine N-methyltransferase: CAMKMT.
  Protein N6,N6-dimethyl-L-lysine => Protein N6,N6,N6-trimethyl-L-lysine. S-Adenosyl-L-methionine + Protein N6,N6-dimethyl-L-lysine <=> S-Adenosyl-L-homocysteine + Protein N6,N6,N6-trimethyl-L-lysine (R04867, EC 2.1.1.354, 2.1.1.355, 2.1.1.356, 2.1.1.359, 2.1.1.360, 2.1.1.366, 2.1.1.60). Catalysed by [histone H3]-lysine4 N-trimethyltransferase ASH1L: ASH1L; [histone H3]-lysine4 N-trimethyltransferase MLL1: KMT2A; [histone H3]-lysine4 N-trimethyltransferase MLL2: KMT2D; [histone H3]-lysine4 N-trimethyltransferase MLL3: KMT2C; [histone H3]-lysine4 N-trimethyltransferase MLL5: KMT2E; [histone H3]-lysine9 N-trimethyltransferase SUV39H: SUV39H1, SUV39H2; [histone H3]-lysine9 N-trimethyltransferase EHMT: EHMT1; [histone H3]-N6,N6-dimethyl-lysine9 N-methyltransferase: SETDB1 (128900884); [histone H3]-lysine4 N-trimethyltransferase SETD1: SETD1B; [histone H3]-lysine36 N-trimethyltransferase: SETD2; [histone H3]-lysine36 N-dimethyltransferase NSD2: NSD2; [histone H3]-lysine4 N-dimethyltransferase / [histone H3]-lysine27 N-dimethyltransferase: NSD3; [histone H3]-lysine4/36 N-trimethyltransferase SMYD: SMYD3, SMYD2, SMYD1; [histone H3]-lysine79 N-trimethyltransferase: DOT1L; [histone H3]-lysine27 N-trimethyltransferase EZH2: EZH2; [histone H3]-lysine9 N-trimethyltransferase PRDM2: PRDM2; [histone H3]-lysine36 N-dimethyltransferase NSD1: NSD1; [histone H3]-lysine27 N-trimethyltransferase EZH1: EZH1; [histone H3]-lysine9 N-trimethyltransferase SETDB2: SETDB2; calmodulin-lysine N-methyltransferase: CAMKMT.
  4-Trimethylammoniobutanal => 4-Trimethylammoniobutanoate. 4-Trimethylammoniobutanal + NAD+ + H2O <=> 4-Trimethylammoniobutanoate + NADH + H+ (R03283, EC 1.2.1.3, 1.2.1.47). Catalysed by aldehyde dehydrogenase (NAD+): 128912364, 128912365, ALDH2 (128916890); aldehyde dehydrogenase family 9 member A1: ALDH9A1 (128913600); aldehyde dehydrogenase family 7 member A1: ALDH7A1.
  4-Trimethylammoniobutanoate => Carnitine. 4-Trimethylammoniobutanoate + 2-Oxoglutarate + Oxygen <=> Carnitine + Succinate + CO2 (R02397, EC 1.14.11.1). Catalysed by gamma-butyrobetaine dioxygenase: BBOX1 (128909157).

[Modules complete in this genome]
  Lysine degradation, lysine => saccharopine => acetoacetyl-CoA (M00032)
